Carbohydrate-active enzymes of one genome, by CAZy family (locus or protein name [GenBank protein]).
Glycoside Hydrolases (GH) in 52 proteins; GlycosylTransferases (GT) in 30 proteins; Carbohydrate Esterases (CE) in 2 proteins; Carbohydrate-Binding Modules (CBM) in 6 proteins

GH1
  B7017_1857 [AHJ18086.1]
  B7017_0124 [AHJ16682.1]
GH2
  B7017_1745 [AHJ17983.1]
  B7017_0010 [AHJ16586.1]
GH3
  B7017_1115 [AHJ17611.1]
  B7017_2108 [AHJ18319.1]
  B7017_1631 [AHJ17877.1]
  B7017_2112 [AHJ18323.1]
GH5
  B7017_1627 [AHJ17874.1]
  B7017_1116 [AHJ17612.1]
GH13
  B7017_2068 [AHJ18281.1]
  B7017_0115 [AHJ16673.1]
  B7017_0128 [AHJ16686.1]
  B7017_0510 [AHJ17046.1]
  B7017_0134 [AHJ16692.1]
  B7017_0831 [AHJ17342.1]
  B7017_0140 [AHJ16698.1]
  B7017_0276 [AHJ16825.1]
  B7017_1661 (fragment) [AHJ17906.1]
  B7017_0312 (fragment) [AHJ16861.1]
GH18+CBM5
  B7017_0587 [AHJ17112.1]
GH20
  B7017_1750 [AHJ17988.1]
GH23
  B7017_1721 [AHJ17960.1]
GH25
  B7017_2013 [AHJ18232.1]
GH25+CBM50
  B7017_0738 [AHJ17254.1]
GH31
  B7017_0026 [AHJ16599.1]
GH32
  B7017_0024 [AHJ16597.1]
  B7017_1528 [AHJ17784.1]
GH33
  B7017_0178 [AHJ16734.1]
GH36
  B7017_2073 [AHJ18286.1]
  B7017_0265 [AHJ16814.1]
GH38
  B7017_1121 [AHJ17617.1]
  B7017_1120 [AHJ17616.1]
GH42
  B7017_0482 [AHJ17019.1]
  B7017_0374 [AHJ16917.1]
  B7017_2031 [AHJ18248.1]
GH43
  B7017_2026 [AHJ18243.1]
GH53+CBM61
  B7017_0376 [AHJ16919.1]
GH77
  B7017_0133 [AHJ16691.1]
  B7017_1852 [AHJ18082.1]
GH85
  B7017_1114 [AHJ17610.1]
GH95
  B7017_1259 [AHJ17750.1]
GH112
  B7017_1782 [AHJ18016.1]
GH125
  B7017_1111 [AHJ17607.1]
GH129
  B7017_1039 [AHJ17540.1]
GH172
  B7017_0039 [AHJ16604.1]
GH176
  B7017_1970 [AHJ18193.1]
GH184
  B7017_0846 [AHJ17355.1]
GHnc
  B7017_0431 [AHJ16969.1]
GT2
  B7017_1700 [AHJ17942.1]
  B7017_0096 [AHJ16657.1]
  B7017_0402 [AHJ16942.1]
  B7017_1698 [AHJ17940.1]
  B7017_0224 [AHJ16776.1]
  B7017_1994 [AHJ18217.1]
  B7017_0586 [AHJ17111.1]
  B7017_2099 [AHJ18311.1]
  B7017_0405 [AHJ16945.1]
  B7017_1531 [AHJ17787.1]
  B7017_2007 [AHJ18226.1]
  B7017_0397 [AHJ16937.1]
  B7017_0395 [AHJ16935.1]
GT4
  B7017_0052 [AHJ16615.1]
  B7017_0552 [AHJ17082.1]
  B7017_1037 [AHJ17538.1]
  B7017_0400 [AHJ16940.1]
  B7017_0399 (probable fragment) [AHJ16939.1]
  B7017_0398 [AHJ16938.1]
GT14
  B7017_0392 [AHJ16933.1]
GT28
  B7017_1228 [AHJ17719.1]
GT35
  B7017_0072 [AHJ16634.1]
  B7017_0813 (fragment) [AHJ17324.1]
GT51
  B7017_0442 [AHJ16980.1]
  B7017_0184 [AHJ16739.1]
GT119
  B7017_1229 [AHJ17720.1]
  B7017_0082 [AHJ16644.1]
GT122
  B7017_0406 [AHJ16946.1]
GTnc
  B7017_0705 [AHJ17221.1]
  B7017_0396 [AHJ16936.1]
CE9
  B7017_0814 [AHJ17325.1]
  B7017_1218 [AHJ17709.1]
CBM48+GH13
  B7017_1849 [AHJ18079.1]
  B7017_0729 [AHJ17245.1]
  B7017_0712 [AHJ17228.1]

This is Bifidobacterium breve JCM 7017.